Glutathione biosynthesis in Yersinia thracica

Class: Sulfur metabolism. Proteins placed by automatic annotation (unreviewed entries).

Sub-pathway: glutathione from L-cysteine and L-glutamate
Step 1 of 2: glutamate--cysteine ligase (EC 6.3.2.2). Genes: gshA (ERS008472_02119, A0A0T9PL99)
  L-cysteine + L-glutamate + ATP = gamma-L-glutamyl-L-cysteine + ADP + phosphate + H(+) [RHEA:13285]
Step 2 of 2: glutathione synthase (EC 6.3.2.3). Genes: gshB (ERS008472_01817, A0A0T9PDH6)
  gamma-L-glutamyl-L-cysteine + glycine + ATP = glutathione + ADP + phosphate + H(+) [RHEA:13557]
